Organism: Aegilops tauschii
Source: MapMan bin assignment (PLAZA 5.0)

Genes assigned to this bin (1):
- AET7Gv20243000

MapMan bin: Protein modification > methylation > type-I arginine N-methyltransferase (PRMT10)
Identifier: 18.10.2
Parent bin: Protein modification > methylation
